Exchange/demand reaction in Paenibacillus tuaregi DSM 102801
Subsystem of AGORA2 Paenibacillus tuaregi DSM 102801, a genome-scale metabolic model of Paenibacillus tuaregi DSM 102801, version 2.01. It holds 120 reactions and 123 genes.
Reactions are grouped by the subsystem they have in other AGORA2 strains.

- ATP + H2O → ADP + H+ + phosphate in the cytoplasm. Demand for ATP, Cytosolic, no gene assigned. MetaNetX MNXR892.
- → DNA replication in the cytoplasm. DNA replication, encoded by ((BN6628_RS18910 or BN6628_RS17600 or BN6628_RS18905) and BN6628_RS25065 and BN6628_RS16640 and BN6628_RS08760 and (BN6628_RS10350 or BN6628_RS25280) and BN6628_RS10175 and BN6628_RS10180 and BN6628_RS20000 and BN6628_RS24950 and BN6628_RS07745 and BN6628_RS25150 and (BN6628_RS16930 or BN6628_RS25100) and BN6628_RS09385 and BN6628_RS00705 and BN6628_RS25070 and BN6628_RS25090 and BN6628_RS16790) or BN6628_RS07985 or BN6628_RS16390.
- → Protein biosynthesis in the cytoplasm. Protein biosynthesis, encoded by (BN6628_RS06600 and BN6628_RS21425 and BN6628_RS16435 and BN6628_RS07975 and BN6628_RS21460 and BN6628_RS06610 and BN6628_RS21520 and BN6628_RS07970 and BN6628_RS19425 and BN6628_RS16760 and (BN6628_RS17340 or BN6628_RS21545) and BN6628_RS21605 and BN6628_RS06895 and BN6628_RS21420 and BN6628_RS16720 and BN6628_RS21575 and BN6628_RS21670 and BN6628_RS24955 and BN6628_RS06090 and BN6628_RS21475 and BN6628_RS06085 and BN6628_RS21610 and BN6628_RS21465 and BN6628_RS21395 and BN6628_RS25835 and BN6628_RS25045 and BN6628_RS09245 and BN6628_RS00690 and (BN6628_RS25765 or BN6628_RS17130) and BN6628_RS08290 and BN6628_RS21530 and BN6628_RS21570 and BN6628_RS09760 and BN6628_RS21540 and BN6628_RS21515 and BN6628_RS21490 and BN6628_RS10665 and BN6628_RS25415 and (BN6628_RS20555 or BN6628_RS12390 or BN6628_RS22560 or BN6628_RS09590) and BN6628_RS21390 and BN6628_RS21410 and BN6628_RS07900 and BN6628_RS21485 and BN6628_RS20560 and BN6628_RS21430 and BN6628_RS21655 and BN6628_RS20550 and (BN6628_RS20205 or BN6628_RS23475) and BN6628_RS06190 and BN6628_RS07750 and BN6628_RS25595 and BN6628_RS06515 and BN6628_RS21495 and BN6628_RS21555 and BN6628_RS21505 and BN6628_RS21510 and BN6628_RS06960 and BN6628_RS16340 and BN6628_RS21470 and BN6628_RS06185 and BN6628_RS21535 and BN6628_RS21480 and BN6628_RS09395 and BN6628_RS24895 and (BN6628_RS21070 or BN6628_RS19365) and (BN6628_RS25710 or BN6628_RS21630) and BN6628_RS21500 and BN6628_RS25705 and BN6628_RS06890 and BN6628_RS07710 and (BN6628_RS18160 or BN6628_RS00640) and BN6628_RS21525 and BN6628_RS21550 and (BN6628_RS17755 or BN6628_RS00290)) or BN6628_RS21600 or BN6628_RS07095 or BN6628_RS21580 or BN6628_RS25325 or BN6628_RS21615.
- → RNA transcription in the cytoplasm. RNA transcription, encoded by BN6628_RS21415 and (BN6628_RS24870 or BN6628_RS12310) and BN6628_RS25040 and (BN6628_RS21585 or BN6628_RS21590) and BN6628_RS16800 and (BN6628_RS21585 or BN6628_RS21590) and BN6628_RS16380 and BN6628_RS24865 and (BN6628_RS07990 or BN6628_RS15255).
Boundary reactions, cytoplasm, leaves the system: 5-Methylthio-D-ribose; Hydroquinone; teichuronic acid (GlcA + GalNac, 45 repeating unit).
Boundary reactions, extracellular, both ways: 1,2-Diacyl-sn-glycerol (dioctadecanoyl, n-C18:0); Acetate; Acetaldehyde; N-acetyl-D-glucosamine; Adenosylcobalamin; D-Alanyl-D-alanine; L-alanyl-L-aspartate; L-alanyl-L-glutamine; L-alanyl-L-glutamate; L-alanylglycine; L-alanyl-L-histidine; L-alanyl-L-leucine; L-alanyl-L-threonine; Allantoin; L-arabinose; Arbutin; L-arginine; Arsenobetaine; Biotin; benzoate; Benzamide; calcium(2+); Cob(I)alamin; Cadmium; L-cysteinylglycine; Chloride; Carbon dioxide; Co2+; cytosine; crotonobetaine; Cu2+; Deoxycytidine; Dextrin; Ethanol; Fe2+; Fe3+; Formate; D-Fructose; D-Galactose; galactitol; D-Glucosamine; gamma-butyrobetaine; glycolaldehyde; D-glucose; L-glutamine; Glycyl-L-asparagine; Glycyl-L-aspartate; glycine betaine; Glycerol; Gly-Cys; Glycyl-L-glutamine; Glycyl-L-glutamate; Glycylleucine; Glycyl-L-methionine; Glycylphenylalanine; Glycylproline; Glycyl-L-tyrosine; Reduced glutathione; proton; Water; Hg2+; Hypoxanthine; L-isoleucine; potassium; L-lysine; Maltose; D-Mannose; mannotriose (beta-1,4); D-Methionine; L-methionine; L-methionyl-L-alanine; L-methionine-R-sulfoxide; L-Methionine Sulfoxide; magnesium; Mn2+; D-Mannitol; Sodium; Ammonium; nickel; Nitrite; Nitrate; O2; Ornithine; oxalate(2-); Lead; L-phenylalanine; Protoheme; hydrogenphosphate; Diphosphate; Phenylpropanoate; Phosphonate; Putrescine; D-ribose; Riboflavin; Salicin; D-glucitol; Siroheme; sulfate; Spermidine; Stachyose; Succinate; Sucrose; Thiamin; Trehalose; L-tryptophan; thiosulfate(2-); uracil; L-valine; Xanthine; aldehydo-D-xylose; Zinc.
Boundary reactions, cytoplasm, both ways: Produced biomass; Peptidoglycan polymer (n-1 subunits).